Glycerol fermentation in Colletotrichum tanaceti

Class: Polyol metabolism. Proteins placed by automatic annotation (unreviewed entries).

Sub-pathway: glycerone phosphate from glycerol (oxidative route)
Step 2 of 2: glycerone kinase (EC 2.7.1.29); triokinase (EC 2.7.1.28). Genes: DAK (CTA1_12258, A0A4U6X6D6), dak1 (CTA1_11341, A0A4U6XAG3), dak1 (CTA1_7907, A0A4U6XQQ5)
  dihydroxyacetone + ATP = dihydroxyacetone phosphate + ADP + H(+) [RHEA:15773]
  D-glyceraldehyde + ATP = D-glyceraldehyde 3-phosphate + ADP + H(+) [RHEA:13941]
